Organism: Caulobacter endophyticus. Proteins placed by automatic annotation (unreviewed entries).

Sub-pathway: ADP-L-glycero-beta-D-manno-heptose from D-glycero-beta-D-manno-heptose 7-phosphate
Step 1 of 4: D-glycero-beta-D-manno-heptose-7-phosphate kinase (EC 2.7.1.167); D-glycero-beta-D-manno-heptose 1-phosphate adenylyltransferase (EC 2.7.7.70). Genes: hldE (DDF67_17315, A0A2T9JQS1)
  D-glycero-beta-D-manno-heptose 7-phosphate + ATP = D-glycero-beta-D-manno-heptose 1,7-bisphosphate + ADP + H(+) [RHEA:27473]
  D-glycero-beta-D-manno-heptose 1-phosphate + ATP + H(+) = ADP-D-glycero-beta-D-manno-heptose + diphosphate [RHEA:27465]
Step 4 of 4: ADP-glyceromanno-heptose 6-epimerase (EC 5.1.3.20). Genes: rfaD (DDF67_22455, A0A2T9JHC4)
  ADP-D-glycero-beta-D-manno-heptose = ADP-L-glycero-beta-D-manno-heptose [RHEA:17577]

Pathway: ADP-L-glycero-beta-D-manno-heptose biosynthesis (nucleotide-sugar biosynthesis) in Caulobacter endophyticus.
